# Phytohormone action > abscisic acid > biosynthesis > zeaxanthin epoxidase (ABA1)

Organism: Chara braunii
Source: MapMan bin assignment (PLAZA 5.0)

Genes assigned to this bin (1):
- CBR_g2783

Identifier: 11.1.1.1
Parent bin: Phytohormone action > abscisic acid > biosynthesis
